Organism: Vulcaniibacterium tengchongense. Proteins placed by automatic annotation (unreviewed entries).

Sub-pathway: agmatine from L-arginine
Step 1 of 1: arginine decarboxylase (EC 4.1.1.19). Genes: speA (EDC50_3119, A0A3N4VC37)
  L-arginine + H(+) = agmatine + CO2 [RHEA:17641]

Pathway: agmatine biosynthesis (amine and polyamine biosynthesis) in Vulcaniibacterium tengchongense.
